Transport, Inner Membrane in Desulfotomaculum acetoxidans DSM 771
Subsystem of EMBL GEMs Desulfotomaculum acetoxidans DSM 771, a genome-scale metabolic model of Desulfotomaculum acetoxidans DSM 771. It holds 83 reactions and 35 genes.
The model file names no subsystems; reactions are grouped by the subsystem or pathway that their identifiers have in BiGG, VMH, KEGG or MetaCyc, so a group may be only a fragment of its pathway.

- 1,3-Propanediol [periplasm] <=> 1,3-Propanediol [cytosol]. 1,3-propanediol transporter (facilitated diffusion, periplasm), no gene assigned.
- 2-dodecanoyl-sn-glycerol 3-phosphate [periplasm] => 2-dodecanoyl-sn-glycerol 3-phosphate [cytosol]. 2-Acyl-sn-glycero-3-phosphatidate (n-C12:0) transporter via facilitated diffusion (periplasm), encoded by WP_042317459.1.
- 2-tetradecanoyl-sn-glycerol 3-phosphate [periplasm] => 2-tetradecanoyl-sn-glycerol 3-phosphate [cytosol]. 2-Acyl-sn-glycero-3-phosphatidate (n-C14:0) transporter via facilitated diffusion (periplasm), encoded by WP_042317459.1.
- 2-tetradec-7-enoyl-sn-glycerol 3-phosphate [periplasm] => 2-tetradec-7-enoyl-sn-glycerol 3-phosphate [cytosol]. 2-Acyl-sn-glycero-3-phosphatidate (n-C14:1) transporter via facilitated diffusion (periplasm), encoded by WP_042317459.1.
- 2-hexadecanoyl-sn-glycerol 3-phosphate [periplasm] => 2-hexadecanoyl-sn-glycerol 3-phosphate [cytosol]. 2-Acyl-sn-glycero-3-phosphatidate (n-C16:0) transporter via facilitated diffusion (periplasm), encoded by WP_042317459.1.
- 2-hexadec-9-enoyl-sn-glycerol 3-phosphate [periplasm] => 2-hexadec-9-enoyl-sn-glycerol 3-phosphate [cytosol]. 2-Acyl-sn-glycero-3-phosphatidate (n-C16:1) transporter via facilitated diffusion (periplasm), encoded by WP_042317459.1.
- 2-octadecanoyl-sn-glycerol 3-phosphate [periplasm] => 2-octadecanoyl-sn-glycerol 3-phosphate [cytosol]. 2-Acyl-sn-glycero-3-phosphatidate (n-C18:0) transporter via facilitated diffusion (periplasm), encoded by WP_042317459.1.
- 2-octadec-11-enoyl-sn-glycerol 3-phosphate [periplasm] => 2-octadec-11-enoyl-sn-glycerol 3-phosphate [cytosol]. 2-Acyl-sn-glycero-3-phosphatidate (n-C18:1) transporter via facilitated diffusion (periplasm), encoded by WP_042317459.1.
- 2-Acyl-sn-glycero-3-phosphoethanolamine (n-C12:0) [periplasm] => 2-Acyl-sn-glycero-3-phosphoethanolamine (n-C12:0) [cytosol]. 2-Acyl-sn-glycero-3-phosphoethanolamine (n-C12:0) transporter via facilitated diffusion (periplasm), encoded by WP_042317459.1.
- 2-Acyl-sn-glycero-3-phosphoethanolamine (n-C14:0) [periplasm] => 2-Acyl-sn-glycero-3-phosphoethanolamine (n-C14:0) [cytosol]. 2-Acyl-sn-glycero-3-phosphoethanolamine (n-C14:0) transporter via facilitated diffusion (periplasm), encoded by WP_042317459.1.
- 2-Acyl-sn-glycero-3-phosphoethanolamine (n-C14:1) [periplasm] => 2-Acyl-sn-glycero-3-phosphoethanolamine (n-C14:1) [cytosol]. 2-Acyl-sn-glycero-3-phosphoethanolamine (n-C14:1) transporter via facilitated diffusion (periplasm), encoded by WP_042317459.1.
- 2-Acyl-sn-glycero-3-phosphoethanolamine (n-C16:0) [periplasm] => 2-Acyl-sn-glycero-3-phosphoethanolamine (n-C16:0) [cytosol]. 2-Acyl-sn-glycero-3-phosphoethanolamine (n-C16:0) transporter via facilitated diffusion (periplasm), encoded by WP_042317459.1.
- 2-Acyl-sn-glycero-3-phosphoethanolamine (n-C16:1) [periplasm] => 2-Acyl-sn-glycero-3-phosphoethanolamine (n-C16:1) [cytosol]. 2-Acyl-sn-glycero-3-phosphoethanolamine (n-C16:1) transporter via facilitated diffusion (periplasm), encoded by WP_042317459.1.
- 2-Acyl-sn-glycero-3-phosphoethanolamine (n-C18:0) [periplasm] => 2-Acyl-sn-glycero-3-phosphoethanolamine (n-C18:0) [cytosol]. 2-Acyl-sn-glycero-3-phosphoethanolamine (n-C18:0) transporter via facilitated diffusion (periplasm), encoded by WP_042317459.1.
- 2-Acyl-sn-glycero-3-phosphoethanolamine (n-C18:1) [periplasm] => 2-Acyl-sn-glycero-3-phosphoethanolamine (n-C18:1) [cytosol]. 2-Acyl-sn-glycero-3-phosphoethanolamine (n-C18:1) transporter via facilitated diffusion (periplasm), encoded by WP_042317459.1.
- 2-Acyl-sn-glycero-3-phosphoglycerol (n-C12:0) [periplasm] => 2-Acyl-sn-glycero-3-phosphoglycerol (n-C12:0) [cytosol]. 2-Acyl-sn-glycero-3-phosphoglycerol (n-C12:0) transporter via facilitated diffusion (periplasm), encoded by WP_042317459.1.
- 2-Acyl-sn-glycero-3-phosphoglycerol (n-C14:0) [periplasm] => 2-Acyl-sn-glycero-3-phosphoglycerol (n-C14:0) [cytosol]. 2-Acyl-sn-glycero-3-phosphoglycerol (n-C14:0) transporter via facilitated diffusion (periplasm), encoded by WP_042317459.1.
- 2-Acyl-sn-glycero-3-phosphoglycerol (n-C14:1) [periplasm] => 2-Acyl-sn-glycero-3-phosphoglycerol (n-C14:1) [cytosol]. 2-Acyl-sn-glycero-3-phosphoglycerol (n-C14:1) transporter via facilitated diffusion (periplasm), encoded by WP_042317459.1.
- 2-Acyl-sn-glycero-3-phosphoglycerol (n-C16:0) [periplasm] => 2-Acyl-sn-glycero-3-phosphoglycerol (n-C16:0) [cytosol]. 2-Acyl-sn-glycero-3-phosphoglycerol (n-C16:0) transporter via facilitated diffusion (periplasm), encoded by WP_042317459.1.
- 2-Acyl-sn-glycero-3-phosphoglycerol (n-C16:1) [periplasm] => 2-Acyl-sn-glycero-3-phosphoglycerol (n-C16:1) [cytosol]. 2-Acyl-sn-glycero-3-phosphoglycerol (n-C16:1) transporter via facilitated diffusion (periplasm), encoded by WP_042317459.1.
- 2-Acyl-sn-glycero-3-phosphoglycerol (n-C18:0) [periplasm] => 2-Acyl-sn-glycero-3-phosphoglycerol (n-C18:0) [cytosol]. 2-Acyl-sn-glycero-3-phosphoglycerol (n-C18:0) transporter via facilitated diffusion (periplasm), encoded by WP_042317459.1.
- 2-Acyl-sn-glycero-3-phosphoglycerol (n-C18:1) [periplasm] => 2-Acyl-sn-glycero-3-phosphoglycerol (n-C18:1) [cytosol]. 2-Acyl-sn-glycero-3-phosphoglycerol (n-C18:1) transporter via facilitated diffusion (periplasm), encoded by WP_042317459.1.
- H+ [periplasm] + 4-Hydroxyphenylacetate [periplasm] => H+ [cytosol] + 4-Hydroxyphenylacetate [cytosol]. 4 hydroxyphenylacetate transport in via proton symport periplasm, encoded by WP_015757030.1.
- Adenine [periplasm] + H+ [periplasm] <=> Adenine [cytosol] + H+ [cytosol]. Adenine transport via proton symport (reversible) (periplasm), encoded by WP_015756359.1.
- ATP [cytosol] + H2O [cytosol] + D-Alanyl-D-alanine [periplasm] => ADP [cytosol] + D-Alanyl-D-alanine [cytosol] + H+ [cytosol] + Phosphate [cytosol]. D-alanyl-D-alanine (DalaDala) transport via ABC system (periplasm), encoded by (WP_015756003.1 and WP_015756019.1 and WP_015756098.1 and WP_015756179.1 and WP_083773486.1) or (WP_015756003.1 and WP_015756098.1 and WP_015756099.1 and WP_015756100.1 and WP_083773486.1).
- L-Aspartate [periplasm] + H+ [periplasm] => L-Aspartate [cytosol] + H+ [cytosol]. L-aspartate transport in via proton symport (periplasm), encoded by WP_042315410.1.
- ATP [cytosol] + H2O [cytosol] + Cys-Gly [periplasm] => ADP [cytosol] + Cys-Gly [cytosol] + H+ [cytosol] + Phosphate [cytosol]. L-Cysteinylglycine (Cys-Gly) transport via ABC system (periplasm), encoded by (WP_015756003.1 and WP_015756019.1 and WP_015756098.1 and WP_015756179.1 and WP_083773486.1) or (WP_015756003.1 and WP_015756098.1 and WP_015756099.1 and WP_015756100.1 and WP_083773486.1).
- L-Cysteine [cytosol] => L-Cysteine [periplasm]. L-cysteine export via facilitated transport, encoded by WP_015758080.1.
- GTP [cytosol] + H2O [cytosol] + Fe2+ [periplasm] => Fe2+ [cytosol] + GDP [cytosol] + H+ [cytosol] + Phosphate [cytosol]. Iron (II) transport via ABC system (GTP) (periplasm), encoded by WP_087943738.1.
- GTP [cytosol] + H2O [cytosol] + Fe3+ [periplasm] => Fe3+ [cytosol] + GDP [cytosol] + H+ [cytosol] + Phosphate [cytosol]. Iron (III) transport via ABC system (GTP) (periplasm), encoded by WP_087943738.1.
- ATP [cytosol] + Enterochelin [cytosol] + H2O [cytosol] => ADP [cytosol] + H+ [cytosol] + Phosphate [cytosol] + Enterochelin [periplasm]. Enterochelin transport2 via ABC system periplasm, encoded by WP_015759139.1.
- Formate [cytosol] => Formate [periplasm]. Formate transport via diffusion (cytoplasm to periplasm), no gene assigned.
- Formate [cytosol] + Oxalate [periplasm] <=> Oxalate [cytosol] + Formate [periplasm]. Oxalate:Formate antiporter (periplasm), encoded by WP_015757312.1.
- L-Glutamate [periplasm] + H+ [periplasm] <=> L-Glutamate [cytosol] + H+ [cytosol]. L-glutamate transport via proton symport, reversible (periplasm), encoded by WP_042315410.1.
- 4-Aminobutanoate [cytosol] + L-Glutamate [periplasm] <=> L-Glutamate [cytosol] + 4-Aminobutanoate [periplasm]. 4-aminobutyrate/glutamate antiport (periplasm), no gene assigned.
- 4-Aminobutanoate [periplasm] + H+ [periplasm] => 4-Aminobutanoate [cytosol] + H+ [cytosol]. 4-aminobutyrate transport in via proton symport (periplasm), encoded by WP_015758260.1.
- Glycerol [cytosol] <=> Glycerol [periplasm]. Glycerol transport via channel (periplasm), spontaneous (no gene).
- H2O [periplasm] <=> H2O [cytosol]. H2O transport via diffusion (periplasm), spontaneous (no gene).
- H2 [periplasm] <=> H2 [cytosol]. Hydrogen transport diffusion (periplasm), spontaneous (no gene).
- H+ [periplasm] + Hexanoate (n-C6:0) [periplasm] <=> H+ [cytosol] + Hexanoate (n-C6:0) [cytosol]. Hexanoate transport via proton symport, reversible (periplasm), no gene assigned.
- ATP [cytosol] + H2O [cytosol] + L-Leucine [periplasm] => ADP [cytosol] + H+ [cytosol] + L-Leucine [cytosol] + Phosphate [cytosol]. L-leucine transport via ABC system (periplasm), encoded by WP_015759205.1 and WP_015759206.1 and WP_015759209.1 and WP_042317457.1 and WP_042317458.1.
- Melibiose [cytosol] + H+ [periplasm] => H+ [cytosol] + Melibiose [periplasm]. Melibiose transport in via antiport (periplasm), no gene assigned.
- Methanol [periplasm] <=> Methanol [cytosol]. Methanol reversible transport via diffusion (periplasm), spontaneous (no gene).
- ATP [cytosol] + H2O [cytosol] + 1,2-didodecanoyl-sn-glycerol 3-phosphate [cytosol] => ADP [cytosol] + H+ [cytosol] + Phosphate [cytosol] + 1,2-didodecanoyl-sn-glycerol 3-phosphate [periplasm]. Phosphatidate transport via ABC system (n-C12:0, periplasm), encoded by WP_015756183.1.
- ATP [cytosol] + H2O [cytosol] + 1,2-ditetradecanoyl-sn-glycerol 3-phosphate [cytosol] => ADP [cytosol] + H+ [cytosol] + Phosphate [cytosol] + 1,2-ditetradecanoyl-sn-glycerol 3-phosphate [periplasm]. Phosphatidate transport via ABC system (n-C14:0, periplasm), encoded by WP_015756183.1.
- ATP [cytosol] + H2O [cytosol] + 1,2-ditetradec-7-enoyl-sn-glycerol 3-phosphate [cytosol] => ADP [cytosol] + H+ [cytosol] + Phosphate [cytosol] + 1,2-ditetradec-7-enoyl-sn-glycerol 3-phosphate [periplasm]. Phosphatidate transport via ABC system (n-C14:1, periplasm), encoded by WP_015756183.1.
- ATP [cytosol] + H2O [cytosol] + 1,2-dihexadecanoyl-sn-glycerol 3-phosphate [cytosol] => ADP [cytosol] + H+ [cytosol] + Phosphate [cytosol] + 1,2-dihexadecanoyl-sn-glycerol 3-phosphate [periplasm]. Phosphatidate transport via ABC system (n-C16:0, periplasm), encoded by WP_015756183.1.
- ATP [cytosol] + H2O [cytosol] + 1,2-dihexadec-9-enoyl-sn-glycerol 3-phosphate [cytosol] => ADP [cytosol] + H+ [cytosol] + Phosphate [cytosol] + 1,2-dihexadec-9-enoyl-sn-glycerol 3-phosphate [periplasm]. Phosphatidate transport via ABC system (n-C16:1, periplasm), encoded by WP_015756183.1.
- ATP [cytosol] + H2O [cytosol] + 1,2-dioctadecanoyl-sn-glycerol 3-phosphate [cytosol] => ADP [cytosol] + H+ [cytosol] + Phosphate [cytosol] + 1,2-dioctadecanoyl-sn-glycerol 3-phosphate [periplasm]. Phosphatidate transport via ABC system (n-C18:0, periplasm), encoded by WP_015756183.1.
- ATP [cytosol] + H2O [cytosol] + 1,2-dioctadec-11-enoyl-sn-glycerol 3-phosphate [cytosol] => ADP [cytosol] + H+ [cytosol] + Phosphate [cytosol] + 1,2-dioctadec-11-enoyl-sn-glycerol 3-phosphate [periplasm]. Phosphatidate transport via ABC system (n-C18:1, periplasm), encoded by WP_015756183.1.
- ATP [cytosol] + H2O [cytosol] + Phosphatidylethanolamine (didodecanoyl, n-C12:0) [cytosol] => ADP [cytosol] + H+ [cytosol] + Phosphate [cytosol] + Phosphatidylethanolamine (didodecanoyl, n-C12:0) [periplasm]. Phosphatidylethanolamine transport via ABC system (n-C12:0, periplasm), encoded by WP_015756183.1 or WP_015758206.1.
- ATP [cytosol] + H2O [cytosol] + Phosphatidylethanolamine (ditetradecanoyl, n-C14:0) [cytosol] => ADP [cytosol] + H+ [cytosol] + Phosphate [cytosol] + Phosphatidylethanolamine (ditetradecanoyl, n-C14:0) [periplasm]. Phosphatidylethanolamine transport via ABC system (n-C14:0, periplasm), encoded by WP_015756183.1.
- ATP [cytosol] + H2O [cytosol] + Phosphatidylethanolamine (ditetradec-7-enoyl, n-C14:1) [cytosol] => ADP [cytosol] + H+ [cytosol] + Phosphate [cytosol] + Phosphatidylethanolamine (ditetradec-7-enoyl, n-C14:1) [periplasm]. Phosphatidylethanolamine transport via ABC system (n-C14:1, periplasm), encoded by WP_015756183.1.
- ATP [cytosol] + H2O [cytosol] + Phosphatidylethanolamine (dihexadecanoyl, n-C16:0) [cytosol] => ADP [cytosol] + H+ [cytosol] + Phosphate [cytosol] + Phosphatidylethanolamine (dihexadecanoyl, n-C16:0) [periplasm]. Phosphatidylethanolamine transport via ABC system (n-C16:0, periplasm), encoded by WP_015756183.1 or WP_015758206.1.
- ATP [cytosol] + H2O [cytosol] + Phosphatidylethanolamine (dihexadec-9enoyl, n-C16:1) [cytosol] => ADP [cytosol] + H+ [cytosol] + Phosphate [cytosol] + Phosphatidylethanolamine (dihexadec-9enoyl, n-C16:1) [periplasm]. Phosphatidylethanolamine transport via ABC system (n-C16:1, periplasm), encoded by WP_015756183.1 or WP_015758206.1.
- ATP [cytosol] + H2O [cytosol] + Phosphatidylethanolamine (dioctadecanoyl, n-C18:0) [cytosol] => ADP [cytosol] + H+ [cytosol] + Phosphate [cytosol] + Phosphatidylethanolamine (dioctadecanoyl, n-C18:0) [periplasm]. Phosphatidylethanolamine transport via ABC system (n-C18:0, periplasm), encoded by WP_015756183.1 or WP_015758206.1.
- ATP [cytosol] + H2O [cytosol] + Phosphatidylethanolamine (dioctadec-11-enoyl, n-C18:1) [cytosol] => ADP [cytosol] + H+ [cytosol] + Phosphate [cytosol] + Phosphatidylethanolamine (dioctadec-11-enoyl, n-C18:1) [periplasm]. Phosphatidylethanolamine transport via ABC system (n-C18:1, periplasm), encoded by WP_015756183.1 or WP_015758206.1.
- ATP [cytosol] + H2O [cytosol] + Phosphatidylglycerol (didodecanoyl, n-C12:0) [cytosol] => ADP [cytosol] + H+ [cytosol] + Phosphate [cytosol] + Phosphatidylglycerol (didodecanoyl, n-C12:0) [periplasm]. Phosphatidylglycerol transport via ABC system (n-C12:0, periplasm), encoded by WP_015756183.1.
- ATP [cytosol] + H2O [cytosol] + Phosphatidylglycerol (ditetradecanoyl, n-C14:0) [cytosol] => ADP [cytosol] + H+ [cytosol] + Phosphate [cytosol] + Phosphatidylglycerol (ditetradecanoyl, n-C14:0) [periplasm]. Phosphatidylglycerol transport via ABC system (n-C14:0, periplasm), encoded by WP_015756183.1.
- ATP [cytosol] + H2O [cytosol] + Phosphatidylglycerol (ditetradec-7-enoyl, n-C14:1) [cytosol] => ADP [cytosol] + H+ [cytosol] + Phosphate [cytosol] + Phosphatidylglycerol (ditetradec-7-enoyl, n-C14:1) [periplasm]. Phosphatidylglycerol transport via ABC system (n-C14:1, periplasm), encoded by WP_015756183.1.
- ATP [cytosol] + H2O [cytosol] + Phosphatidylglycerol (dihexadecanoyl, n-C16:0) [cytosol] => ADP [cytosol] + H+ [cytosol] + Phosphate [cytosol] + Phosphatidylglycerol (dihexadecanoyl, n-C16:0) [periplasm]. Phosphatidylglycerol transport via ABC system (n-C16:0, periplasm), encoded by WP_015756183.1.
- ATP [cytosol] + H2O [cytosol] + Phosphatidylglycerol (dihexadec-9-enoyl, n-C16:1) [cytosol] => ADP [cytosol] + H+ [cytosol] + Phosphate [cytosol] + Phosphatidylglycerol (dihexadec-9-enoyl, n-C16:1) [periplasm]. Phosphatidylglycerol transport via ABC system (n-C16:1, periplasm), encoded by WP_015756183.1.
- ATP [cytosol] + H2O [cytosol] + Phosphatidylglycerol (dioctadecanoyl, n-C18:0) [cytosol] => ADP [cytosol] + H+ [cytosol] + Phosphate [cytosol] + Phosphatidylglycerol (dioctadecanoyl, n-C18:0) [periplasm]. Phosphatidylglycerol transport via ABC system (n-C18:0, periplasm), encoded by WP_015756183.1.
- ATP [cytosol] + H2O [cytosol] + Phosphatidylglycerol (dioctadec-11-enoyl, n-C18:1) [cytosol] => ADP [cytosol] + H+ [cytosol] + Phosphate [cytosol] + Phosphatidylglycerol (dioctadec-11-enoyl, n-C18:1) [periplasm]. Phosphatidylglycerol transport via ABC system (n-C18:1, periplasm), encoded by WP_015756183.1.
- ATP [cytosol] + H2O [cytosol] + Phosphatidylglycerophosphate (didodecanoyl, n-C12:0) [cytosol] => ADP [cytosol] + H+ [cytosol] + Phosphate [cytosol] + Phosphatidylglycerophosphate (didodecanoyl, n-C12:0) [periplasm]. Phosphatidylglycerophosphate transport via ABC system (n-C12:0, periplasm), encoded by WP_015756183.1 or WP_015758206.1.
- ATP [cytosol] + H2O [cytosol] + Phosphatidylglycerophosphate (ditetradecanoyl, n-C14:0) [cytosol] => ADP [cytosol] + H+ [cytosol] + Phosphate [cytosol] + Phosphatidylglycerophosphate (ditetradecanoyl, n-C14:0) [periplasm]. Phosphatidylglycerophosphate transport via ABC system (n-C14:0, periplasm), encoded by WP_015756183.1.
- ATP [cytosol] + H2O [cytosol] + Phosphatidylglycerophosphate (dihexadecanoyl, n-C16:0) [cytosol] => ADP [cytosol] + H+ [cytosol] + Phosphate [cytosol] + Phosphatidylglycerophosphate (dihexadecanoyl, n-C16:0) [periplasm]. Phosphatidylglycerophosphate transport via ABC system (n-C16:0, periplasm), encoded by WP_015756183.1 or WP_015758206.1.
- ATP [cytosol] + H2O [cytosol] + Phosphatidylglycerophosphate (dihexadec-9-enoyl, n-C16:1) [cytosol] => ADP [cytosol] + H+ [cytosol] + Phosphate [cytosol] + Phosphatidylglycerophosphate (dihexadec-9-enoyl, n-C16:1) [periplasm]. Phosphatidylglycerophosphate transport via ABC system (n-C16:1, periplasm), encoded by WP_015756183.1 or WP_015758206.1.
- ATP [cytosol] + H2O [cytosol] + Phosphatidylglycerophosphate (dioctadecanoyl, n-C18:0) [cytosol] => ADP [cytosol] + H+ [cytosol] + Phosphate [cytosol] + Phosphatidylglycerophosphate (dioctadecanoyl, n-C18:0) [periplasm]. Phosphatidylglycerophosphate transport via ABC system (n-C18:0, periplasm), encoded by WP_015756183.1 or WP_015758206.1.
- ATP [cytosol] + H2O [cytosol] + Phosphatidylglycerophosphate (dioctadec-11-enoyl, n-C18:1) [cytosol] => ADP [cytosol] + H+ [cytosol] + Phosphate [cytosol] + Phosphatidylglycerophosphate (dioctadec-11-enoyl, n-C18:1) [periplasm]. Phosphatidylglycerophosphate transport via ABC system (n-C18:1, periplasm), encoded by WP_015756183.1 or WP_015758206.1.
- ATP [cytosol] + H2O [cytosol] + Protoheme [cytosol] => ADP [cytosol] + H+ [cytosol] + Phosphate [cytosol] + Protoheme [periplasm]. Protoheme transport via ABC system (periplasm) (EC 3.6.3.41), encoded by WP_015756721.1 and WP_015756722.1 and WP_015756724.1.
- 3 Sodium [periplasm] + Phosphate [periplasm] => 3 Sodium [cytosol] + Phosphate [cytosol]. Phosphate transport in via three Na+ symporter (periplasm), encoded by WP_015756594.1.
- H2O [cytosol] + Diphosphate [cytosol] => 2 Phosphate [cytosol] + H+ [periplasm]. Inorganic diphosphatase (one proton translocation) (periplasm) (EC 3.6.1.1), encoded by WP_042317478.1.
- H+ [periplasm] + L-Proline [periplasm] <=> H+ [cytosol] + L-Proline [cytosol]. L-proline reversible transport via proton symport (periplasm), encoded by WP_015758260.1.
- ATP [cytosol] + H2O [cytosol] + Salmochelin-S4 [cytosol] => ADP [cytosol] + H+ [cytosol] + Phosphate [cytosol] + Salmochelin-S4 [periplasm]. Salmochelin S4 transport via ABC system periplasm, encoded by WP_015759139.1.
- H+ [periplasm] + L-Tyrosine [periplasm] <=> H+ [cytosol] + L-Tyrosine [cytosol]. L-tyrosine reversible transport via proton symport (periplasm), encoded by WP_015759180.1.
- ATP [cytosol] + H2O [cytosol] + L-Valine [periplasm] => ADP [cytosol] + H+ [cytosol] + Phosphate [cytosol] + L-Valine [cytosol]. L-valine transport via ABC system (periplasm), encoded by WP_015759205.1 and WP_015759206.1 and WP_015759209.1 and WP_042317457.1 and WP_042317458.1.
- 1,5-Diaminopentane [cytosol] + H+ [periplasm] + L-Lysine [periplasm] => H+ [cytosol] + L-Lysine [cytosol] + 1,5-Diaminopentane [periplasm]. Lysine/Cadaverine antiporter (periplasm), no gene assigned.
- L-Lysine [cytosol] + H+ [periplasm] => H+ [cytosol] + L-Lysine [periplasm]. L-lysine transport out via proton antiport (cytoplasm to periplasm), encoded by WP_015757472.1.
- ATP [cytosol] + Reduced glutathione [cytosol] + H2O [cytosol] => ADP [cytosol] + H+ [cytosol] + Phosphate [cytosol] + Reduced glutathione [periplasm]. Glutathione export via ABC system (cytoplasm to periplasm), no gene assigned.
- ATP [cytosol] + H2O [cytosol] + Reduced glutathione [periplasm] => ADP [cytosol] + Reduced glutathione [cytosol] + H+ [cytosol] + Phosphate [cytosol]. Reduced glutathione via ABC system (periplasm), encoded by WP_015756005.1 and WP_015756039.1 and WP_015756100.1 and WP_015756102.1.
- H+ [cytosol] + Indole [cytosol] => H+ [periplasm] + Indole [periplasm]. Indole transport via proton symport, irreversible (periplasm), encoded by WP_083773407.1 or (WP_015757563.1 and WP_083773407.1).
- H+ [periplasm] + Indole [periplasm] <=> H+ [cytosol] + Indole [cytosol]. Indole transport via proton symport, reversible (periplasm), no gene assigned.